MapMan bin: Protein homeostasis
Species: Chlamydomonas reinhardtii
Database: MapMan bin assignment (PLAZA 5.0)
Identifier: 19
Child terms with annotated genes: Protein homeostasis > protein quality control (36); Protein homeostasis > ubiquitin-proteasome system (170); Protein homeostasis > autophagy (19); Protein homeostasis > proteolysis (94); Protein homeostasis > protein repair (5)

Protein homeostasis > protein quality control (36):
CHLRE_16g673729v5 CHLRE_15g635600v5 CHLRE_14g632000v5 CHLRE_06g309100v5 CHLRE_12g513600v5 CHLRE_08g358562v5 CHLRE_07g341550v5 CHLRE_08g370450v5 CHLRE_03g213537v5 CHLRE_12g514850v5 CHLRE_12g505850v5 CHLRE_09g393200v5 CHLRE_16g677000v5 CHLRE_07g341600v5 CHLRE_02g080650v5 CHLRE_13g571750v5 CHLRE_07g357900v5 CHLRE_08g372100v5 CHLRE_12g518200v5 CHLRE_17g701500v5 CHLRE_01g038400v5 CHLRE_09g386750v5 CHLRE_01g032500v5 CHLRE_04g231222v5 CHLRE_07g320150v5
CHLRE_05g240650v5 CHLRE_06g260350v5 CHLRE_07g323500v5 CHLRE_06g301600v5 CHLRE_01g003376v5 CHLRE_12g507650v5 CHLRE_17g741450v5 CHLRE_07g339150v5 CHLRE_03g178450v5 CHLRE_10g439900v5 CHLRE_06g250100v5

Protein homeostasis > ubiquitin-proteasome system (170):
CHLRE_01g055050v5, CHLRE_16g662550v5, CHLRE_03g150850v5, CHLRE_01g046850v5, CHLRE_11g467567v5, CHLRE_16g675749v5, CHLRE_06g260400v5, CHLRE_06g296983v5, CHLRE_17g725050v5, CHLRE_01g019450v5, CHLRE_06g279000v5, CHLRE_03g194250v5, CHLRE_15g637100v5, CHLRE_16g663500v5, CHLRE_17g726050v5, CHLRE_05g245350v5, CHLRE_17g727950v5, CHLRE_16g682350v5, CHLRE_11g478240v5, CHLRE_17g716251v5, CHLRE_17g734516v5, CHLRE_17g734400v5, CHLRE_01g012450v5, CHLRE_03g202897v5, CHLRE_10g441500v5,
CHLRE_09g398550v5, CHLRE_09g409050v5, CHLRE_08g372400v5, CHLRE_16g676197v5, CHLRE_10g426000v5, CHLRE_14g625802v5, CHLRE_09g400738v5, CHLRE_02g115900v5, CHLRE_02g089237v5, CHLRE_06g253300v5, CHLRE_01g005900v5, CHLRE_02g080350v5, CHLRE_12g541100v5, CHLRE_07g324050v5, CHLRE_14g613350v5, CHLRE_03g197900v5, CHLRE_08g366400v5, CHLRE_07g336200v5, CHLRE_01g030850v5, CHLRE_14g608850v5, CHLRE_09g402450v5, CHLRE_06g280850v5, CHLRE_02g141450v5, CHLRE_08g370850v5, CHLRE_17g716301v5,
CHLRE_04g217912v5, CHLRE_12g487400v5, CHLRE_02g092284v5, CHLRE_17g716200v5, CHLRE_17g716150v5, CHLRE_10g447300v5, CHLRE_08g381900v5, CHLRE_10g432000v5, CHLRE_17g700300v5, CHLRE_12g516500v5, CHLRE_17g705400v5, CHLRE_16g671100v5, CHLRE_12g491500v5, CHLRE_03g144867v5, CHLRE_01g026600v5, CHLRE_10g439150v5, CHLRE_10g424400v5, CHLRE_01g014850v5, CHLRE_14g632775v5, CHLRE_01g053900v5, CHLRE_03g169050v5, CHLRE_02g142000v5, CHLRE_03g167000v5, CHLRE_16g692600v5, CHLRE_06g292800v5,
CHLRE_10g430050v5, CHLRE_10g424350v5, CHLRE_12g531100v5, CHLRE_06g304300v5, CHLRE_09g398350v5, CHLRE_26g756897v5, CHLRE_05g238374v5, CHLRE_04g217922v5, CHLRE_06g293051v5, CHLRE_06g278256v5, CHLRE_26g756797v5, CHLRE_03g177053v5, CHLRE_03g159200v5, CHLRE_16g686650v5, CHLRE_17g710150v5, CHLRE_09g399178v5, CHLRE_10g454400v5, CHLRE_01g029050v5, CHLRE_04g216600v5, CHLRE_04g217750v5, CHLRE_17g724350v5, CHLRE_16g651500v5, CHLRE_12g501200v5, CHLRE_13g582350v5, CHLRE_11g469450v5,
CHLRE_01g018900v5, CHLRE_01g047450v5, CHLRE_06g269950v5, CHLRE_09g392250v5, CHLRE_09g408550v5, CHLRE_17g708300v5, CHLRE_01g060712v5, CHLRE_06g267500v5, CHLRE_09g387134v5, CHLRE_10g418100v5, CHLRE_14g625400v5, CHLRE_03g173900v5, CHLRE_16g693700v5, CHLRE_01g007150v5, CHLRE_11g467574v5, CHLRE_16g675861v5, CHLRE_01g027200v5, CHLRE_16g675637v5, CHLRE_02g115800v5, CHLRE_12g543450v5, CHLRE_02g142350v5, CHLRE_07g331000v5, CHLRE_06g294850v5, CHLRE_17g739100v5, CHLRE_05g234850v5,
CHLRE_12g515450v5, CHLRE_06g254450v5, CHLRE_07g328600v5, CHLRE_06g275650v5, CHLRE_09g386400v5, CHLRE_16g650500v5, CHLRE_14g610950v5, CHLRE_02g117850v5, CHLRE_11g467647v5, CHLRE_12g523500v5, CHLRE_12g555850v5, CHLRE_01g028550v5, CHLRE_02g097650v5, CHLRE_13g580600v5, CHLRE_09g399550v5, CHLRE_08g373250v5, CHLRE_01g030800v5, CHLRE_17g738800v5, CHLRE_01g002350v5, CHLRE_17g698200v5, CHLRE_01g011500v5, CHLRE_05g234300v5, CHLRE_09g387801v5, CHLRE_12g546650v5, CHLRE_07g312900v5,
CHLRE_13g581450v5, CHLRE_02g115850v5, CHLRE_15g636400v5, CHLRE_09g389912v5, CHLRE_03g197400v5, CHLRE_17g744497v5, CHLRE_05g246050v5, CHLRE_05g247600v5, CHLRE_17g721950v5, CHLRE_06g257900v5, CHLRE_07g329700v5, CHLRE_13g571560v5, CHLRE_11g479650v5, CHLRE_14g619550v5, CHLRE_10g461950v5, CHLRE_06g250750v5, CHLRE_12g500900v5, CHLRE_02g098200v5, CHLRE_06g274700v5, CHLRE_09g396400v5

Protein homeostasis > autophagy (19):
CHLRE_01g035500v5, CHLRE_08g377600v5, CHLRE_09g391500v5, CHLRE_16g689650v5, CHLRE_12g510100v5, CHLRE_12g494000v5, CHLRE_09g391245v5, CHLRE_01g020264v5, CHLRE_02g102350v5, CHLRE_12g557000v5, CHLRE_10g457550v5, CHLRE_14g630907v5, CHLRE_13g578850v5, CHLRE_10g425750v5, CHLRE_06g290500v5, CHLRE_02g115250v5, CHLRE_07g334700v5, CHLRE_16g659000v5, CHLRE_03g165215v5

Protein homeostasis > proteolysis (94):
- CHLRE_01g001400v5 (uncharacterized protein)
- CHLRE_01g007700v5 (uncharacterized protein)
- CHLRE_01g011300v5 (uncharacterized protein)
- CHLRE_01g013300v5 (uncharacterized protein)
- CHLRE_01g019850v5 (uncharacterized protein)
- CHLRE_01g026500v5 (uncharacterized protein)
- CHLRE_01g028350v5 (uncharacterized protein)
- CHLRE_01g029200v5 (uncharacterized protein)
- CHLRE_01g034100v5 (uncharacterized protein)
- CHLRE_01g037000v5 (uncharacterized protein)
- CHLRE_01g041855v5 (uncharacterized protein)
- CHLRE_01g050350v5 (uncharacterized protein)
- CHLRE_01g051950v5 (uncharacterized protein)
- CHLRE_02g074600v5 (uncharacterized protein)
- CHLRE_02g076200v5 (uncharacterized protein)
- CHLRE_02g079300v5 (uncharacterized protein)
- CHLRE_02g088400v5 (uncharacterized protein)
- CHLRE_02g092000v5 (uncharacterized protein)
- CHLRE_02g108100v5 (uncharacterized protein)
- CHLRE_02g110600v5 (uncharacterized protein)
- CHLRE_02g113700v5 (uncharacterized protein)
- CHLRE_02g116500v5 (uncharacterized protein)
- CHLRE_02g141550v5 (uncharacterized protein)
- CHLRE_02g147850v5 (uncharacterized protein)
- CHLRE_03g144727v5 (uncharacterized protein)
- CHLRE_03g180650v5 (uncharacterized protein)
- CHLRE_03g200655v5 (uncharacterized protein)
- CHLRE_03g203730v5 (uncharacterized protein)
- CHLRE_03g204350v5 (uncharacterized protein)
- CHLRE_03g204400v5 (uncharacterized protein)
- CHLRE_04g226850v5 (uncharacterized protein)
- CHLRE_05g237000v5 (uncharacterized protein)
- CHLRE_06g279400v5 (uncharacterized protein)
- CHLRE_06g279750v5 (uncharacterized protein)
- CHLRE_06g281350v5 (uncharacterized protein)
- CHLRE_06g293516v5 (uncharacterized protein)
- CHLRE_06g306650v5 (uncharacterized protein)
- CHLRE_06g309450v5 (uncharacterized protein)
- CHLRE_07g313122v5 (uncharacterized protein)
- CHLRE_07g313164v5 (uncharacterized protein)
- CHLRE_07g331500v5 (uncharacterized protein)
- CHLRE_07g335900v5 (uncharacterized protein)
- CHLRE_07g356150v5 (uncharacterized protein)
- CHLRE_08g386050v5 (uncharacterized protein)
- CHLRE_09g386113v5 (uncharacterized protein)
- CHLRE_09g414800v5 (uncharacterized protein)
- CHLRE_10g422150v5 (uncharacterized protein)
- CHLRE_10g435300v5 (uncharacterized protein)
- CHLRE_10g444550v5 (uncharacterized protein)
- CHLRE_11g467631v5 (uncharacterized protein)
- CHLRE_11g467677v5 (uncharacterized protein)
- CHLRE_12g483550v5 (uncharacterized protein)
- CHLRE_12g485800v5 (uncharacterized protein)
- CHLRE_12g486100v5 (uncharacterized protein)
- CHLRE_12g498500v5 (uncharacterized protein)
- CHLRE_12g500950v5 (uncharacterized protein)
- CHLRE_12g510900v5 (uncharacterized protein)
- CHLRE_12g519350v5 (uncharacterized protein)
- CHLRE_12g548200v5 (uncharacterized protein)
- CHLRE_12g552001v5 (uncharacterized protein)
- CHLRE_12g555850v5 (uncharacterized protein)
- CHLRE_12g560800v5 (uncharacterized protein)
- CHLRE_13g567650v5 (uncharacterized protein)
- CHLRE_13g568400v5 (uncharacterized protein)
- CHLRE_13g572900v5 (uncharacterized protein)
- CHLRE_13g579901v5 (uncharacterized protein)
- CHLRE_13g585900v5 (uncharacterized protein)
- CHLRE_14g609202v5 (uncharacterized protein)
- CHLRE_14g617600v5 (uncharacterized protein)
- CHLRE_14g619100v5 (uncharacterized protein)
- CHLRE_14g620150v5 (uncharacterized protein)
- CHLRE_14g623439v5 (uncharacterized protein)
- CHLRE_14g625625v5 (uncharacterized protein)
- CHLRE_14g628800v5 (uncharacterized protein)
- CHLRE_14g629102v5 (uncharacterized protein)
- CHLRE_14g630550v5 (uncharacterized protein)
- CHLRE_16g652100v5 (uncharacterized protein)
- CHLRE_16g663280v5 (uncharacterized protein)
- CHLRE_16g663350v5 (uncharacterized protein)
- CHLRE_16g664801v5 (uncharacterized protein)
- CHLRE_16g668950v5 (uncharacterized protein)
- CHLRE_16g675350v5 (uncharacterized protein)
- CHLRE_16g679550v5 (uncharacterized protein)
- CHLRE_16g682900v5 (uncharacterized protein)
- CHLRE_16g690900v5 (uncharacterized protein)
- CHLRE_17g696400v5 (uncharacterized protein)
- CHLRE_17g698100v5 (uncharacterized protein)
- CHLRE_17g698650v5 (uncharacterized protein)
- CHLRE_17g706850v5 (uncharacterized protein)
- CHLRE_17g716850v5 (uncharacterized protein)
- CHLRE_17g720050v5 (uncharacterized protein)
- CHLRE_17g728100v5 (uncharacterized protein)
- CHLRE_17g736650v5 (uncharacterized protein)
- CHLRE_17g746597v5 (uncharacterized protein)

Protein homeostasis > protein repair (5):
CHLRE_03g162100v5, CHLRE_03g195350v5, CHLRE_07g342000v5, CHLRE_10g433900v5, CHLRE_12g557100v5
